Organism: Davidia involucrata
Source: MapMan bin assignment (PLAZA 5.0)

Genes assigned to this bin (2):
- Dinv17765
- Dinv11538

MapMan bin: Cell cycle organisation > mitosis and meiosis > metaphase to anaphase transition > Anaphase-Promoting Complex/Cyclosome (APC/C)-dependent ubiquitination > APC/C E3 ubiquitin protein ligase complex > arc lamp subcomplex > component APC3
Identifier: 13.3.3.1.1.2.1
Parent bin: Cell cycle organisation > mitosis and meiosis > metaphase to anaphase transition > Anaphase-Promoting Complex/Cyclosome (APC/C)-dependent ubiquitination > APC/C E3 ubiquitin protein ligase complex > arc lamp subcomplex
